A KEGG organism pathway
Organism: Burkholderia metallica (Prokaryotes > Bacteria > Betaproteobacteria > Burkholderia)
Genes are placed on KEGG's reference pathway by orthology. The organism may not use every step.

Reaction sequence 1:
1. GTP => 2,5-Diamino-6-(5-phospho-D-ribosylamino)pyrimidin-4(3H)-one. GTP + 4 H2O <=> Formate + 2,5-Diamino-6-(5-phospho-D-ribosylamino)pyrimidin-4(3H)-one + 2 Orthophosphate (R00425, EC 3.5.4.25). Catalysed by GTP cyclohydrolase II: WJ16_28105; 3,4-dihydroxy 2-butanone 4-phosphate synthase / GTP cyclohydrolase II: WJ16_04410, WJ16_25980.
2. 2,5-Diamino-6-(5-phospho-D-ribosylamino)pyrimidin-4(3H)-one => 5-Amino-6-(5'-phosphoribosylamino)uracil. 2,5-Diamino-6-(5-phospho-D-ribosylamino)pyrimidin-4(3H)-one + H2O <=> 5-Amino-6-(5'-phosphoribosylamino)uracil + Ammonia (R03459, EC 3.5.4.26). Catalysed by diaminohydroxyphosphoribosylaminopyrimidine deaminase / 5-amino-6-(5-phosphoribosylamino)uracil reductase: WJ16_04420.
3. 5-Amino-6-(5'-phosphoribosylamino)uracil => 5-Amino-6-(5'-phospho-D-ribitylamino)uracil. 5-Amino-6-(5'-phospho-D-ribitylamino)uracil + NADP+ <=> 5-Amino-6-(5'-phosphoribosylamino)uracil + NADPH + H+ (R03458, EC 1.1.1.193). Catalysed by diaminohydroxyphosphoribosylaminopyrimidine deaminase / 5-amino-6-(5-phosphoribosylamino)uracil reductase: WJ16_04420.
4. 5-Amino-6-(5'-phospho-D-ribitylamino)uracil => 5-Amino-6-(1-D-ribitylamino)uracil. 5-Amino-6-(5'-phospho-D-ribitylamino)uracil + H2O <=> 5-Amino-6-(1-D-ribitylamino)uracil + Orthophosphate (R07280, EC 3.1.3.104). Catalysed by FMN hydrolase / 5-amino-6-(5-phospho-D-ribitylamino)uracil phosphatase: WJ16_21990.
5. New starting compound: D-Ribulose 5-phosphate => L-3,4-Dihydroxybutan-2-one 4-phosphate. D-Ribulose 5-phosphate <=> L-3,4-Dihydroxybutan-2-one 4-phosphate + Formate (R07281, EC 4.1.99.12). Catalysed by 3,4-dihydroxy 2-butanone 4-phosphate synthase: WJ16_13805; 3,4-dihydroxy 2-butanone 4-phosphate synthase / GTP cyclohydrolase II: WJ16_04410, WJ16_25980.
6. 5-Amino-6-(1-D-ribitylamino)uracil + L-3,4-Dihydroxybutan-2-one 4-phosphate => 6,7-Dimethyl-8-(D-ribityl)lumazine. 5-Amino-6-(1-D-ribitylamino)uracil + L-3,4-Dihydroxybutan-2-one 4-phosphate <=> 6,7-Dimethyl-8-(D-ribityl)lumazine + 2 H2O + Orthophosphate (R04457, EC 2.5.1.78). Catalysed by 6,7-dimethyl-8-ribityllumazine synthase: WJ16_04405.
7. 6,7-Dimethyl-8-(D-ribityl)lumazine => Riboflavin. 2 6,7-Dimethyl-8-(D-ribityl)lumazine <=> Riboflavin + 5-Amino-6-(1-D-ribitylamino)uracil (R00066, EC 2.5.1.9). Catalysed by riboflavin synthase: WJ16_23120.
8. Riboflavin => FMN. ATP + Riboflavin <=> ADP + FMN (R00549, EC 2.7.1.26). Catalysed by riboflavin kinase / FMN adenylyltransferase: WJ16_12905.
9. FMN => FAD. ATP + FMN <=> Diphosphate + FAD (R00161, EC 2.7.7.2). Catalysed by riboflavin kinase / FMN adenylyltransferase: WJ16_12905.

Further reactions:
  FMN => Riboflavin. FMN + H2O <=> Riboflavin + Orthophosphate (R00548, EC 3.1.3.102). Catalysed by FMN hydrolase / 5-amino-6-(5-phospho-D-ribitylamino)uracil phosphatase: WJ16_21990.
  FMN => Reduced FMN. Reduced FMN + NAD+ <=> FMN + NADH + H+ (R05705, EC 1.5.1.36). Catalysed by flavin reductase (NADH): WJ16_22180.
  Reduced FMN => Dimethylbenzimidazole. Reduced FMN + Oxygen <=> Dimethylbenzimidazole + D-Erythrose 4-phosphate + H2O (R09083, EC 1.13.11.79). Catalysed by 5,6-dimethylbenzimidazole synthase: WJ16_03765.
  Dimethylallyl phosphate + Reduced FMN => Prenylated FMNH2. Dimethylallyl phosphate + Reduced FMN <=> Prenylated FMNH2 + Orthophosphate (R11225, EC 2.5.1.129). Catalysed by flavin prenyltransferase: WJ16_02135, WJ16_29680.
  FMN => Reduced FMN. Reduced FMN + NADP+ <=> FMN + NADPH + H+ (R05706, EC 1.5.1.38). Catalysed by FMN reductase: WJ16_19775, WJ16_30590.
  Riboflavin => Reduced riboflavin. Reduced riboflavin + NAD+ <=> Riboflavin + NADH + H+ (R09750, EC 1.5.1.36). Catalysed by flavin reductase (NADH): WJ16_22180.
  FAD => FADH2. FADH2 + NAD+ <=> FAD + NADH + H+ (R09748, EC 1.5.1.36). Catalysed by flavin reductase (NADH): WJ16_22180.
  Dimethylallyl diphosphate => Dimethylallyl phosphate. Dimethylallyl diphosphate + H2O <=> Dimethylallyl phosphate + Orthophosphate (R12896, EC 3.6.1.-). Catalysed by ADP-ribose diphosphatase: WJ16_11620.

Compounds on the reference map, across all species:
FAD; GTP; FMN; D-Ribulose 5-phosphate; Dimethylallyl diphosphate; Riboflavin; Ribitol; Reduced riboflavin; 5-Amino-6-(5'-phosphoribosylamino)uracil; 2,5-Diamino-6-(5-phospho-D-ribosylamino)pyrimidin-4(3H)-one; FADH2; Prenol; Lumichrome; Reduced FMN; Dimethylbenzimidazole; 6,7-Dimethyl-8-(D-ribityl)lumazine; 5-Amino-6-(5'-phospho-D-ribitylamino)uracil; 5-Amino-6-(1-D-ribitylamino)uracil; 7-Hydroxy-6-methyl-8-ribityllumazine; L-3,4-Dihydroxybutan-2-one 4-phosphate; 2-Amino-5-formylamino-6-(5-phospho-D-ribosylamino)pyrimidin-4(3H)-one; 2,5-Diamino-6-(5-phospho-D-ribitylamino)pyrimidin-4(3H)-one; Dimethylallyl phosphate; Prenylated FMNH2

Name of this pathway: Riboflavin metabolism - Burkholderia metallica
KEGG pathway bmec00740
Class: Metabolism > Metabolism of cofactors and vitamins

Modules complete in this genome:
  Riboflavin biosynthesis, plants and bacteria, GTP => riboflavin/FMN/FAD (M00125)

Related pathways:
  Pentose phosphate pathway; Pentose and glucuronate interconversions; Purine metabolism; Porphyrin metabolism; Terpenoid backbone biosynthesis
